MapMan bin: Cell cycle organisation > cytokinesis > preprophase microtubule organization > microtubule orientation regulator (CLASP)
Species: Quercus lobata
Database: MapMan bin assignment (PLAZA 5.0)
Identifier: 13.4.1.4
Parent bin: Cell cycle organisation > cytokinesis > preprophase microtubule organization

Genes assigned to this bin (1):
- CLASP (CLIP-associated protein)
